L-Nδ-acetylornithine biosynthesis

Organism: Zea mays Il14H
Source: MaizeGDB_E2P2_Il14H E2P2 pathway table (computationally predicted pathway/genome database)

Identifier: PWY-6922
Synonyms: L-N5-acetylornithine biosynthesis; Nδ-acetyl-L-ornithine biosynthesis; L-N-delta-acetylornithine biosynthesis; L-N-delta-acetylornithine biosynthesis; Nδ-acetyl-L-ornithine biosynthesis; L-N5-acetylornithine biosynthesis
Pathway class: L-Ornithine Biosynthesis
Evidence in the reference record: experimental
References: PMID 21917546

Summary (from the reference record of this pathway):
General Background Plants produce a number of non-standard amino acids that are not incorporated into proteins, including L-Nδ-acetylornithine [PMID 11354600, 12720365, 21917546]. Although some of these amino acids participate in primary metabolism, others may play a role in plant defense by directly causing harm to the attacking pathogen or herbivore or by making nitrogen less available to it (see refs in [PMID 21917546]). Elevated levels of L-Nδ-acetylornithine are produced in response to attack by several different insects, as well as the volatile phytohormone methyl jasmonate (MeJA) in Arabidopsis, and this compound can be detected in phloem exudates. L-Nδ-acetylornithine appears to act as a defense compound against phloem-feeding herbivores in Arabidopsis thaliana col where its effects may be both direct and indirect [PMID 21917546]. L-Nδ-acetylornithine has been detected in a number of different plants, including 25 ecotypes of Arabidopsis thaliana col. Within its larger taxonomic family, the Brassicaceae, this compound was also detected in Arabidopsis shokei, Arabidopsis suecica, Capsella rubella and Boechera stricta but it was not found in at least nine other related species that were tested including Brassica oleracea, Camelina sativa, and Thellungiella salsuginea [PMID 21917546]. However, L-Nδ-acetylornithine has been reported to exist in a number of other non-Brassicaceae plant species including Corydalis ochotensis, Asplenium nidus, Bistorta bistortoides and in the seeds of legumes such as Medicago truncatula, but its presence in other species, including several grasses, remains controversial [PMID 11809451, 21917546]. Outside of plants, L-Nδ-acetylornithine has been detected in mushrooms and in sea cucumber, but it is unclear how this non-standard amino acid is produced in these organisms. About This Pathway L-Nδ-acetylornithine can be produced from at least three different amino acids, namely, proline, arginine, and glutamate, based on radiotracer studies. It is likely that these are first transformed into the non-standard amino acid L-ornithine before they are acetylated by NATA1 [PMID 21917546]. Up-regulation of the flux through this pathway in Arabidopsis thaliana col appears to be regulated, at least in part, through changes in NATA1 transcript levels since stimuli such as MeJA and insect herbivory appear to cause increased levels of NATA1 expression followed by increased levels of L-Nδ-acetylornithine. There is evidence that L-Nδ-acetylornithine must also be broken down in Arabidopsis, but the catabolic pathway has not been uncovered to date [PMID 21917546].

Steps:
1. L-glutamate + ATP => γ-L-glutamyl 5-phosphate + ADP (EC 2.7.2.11; GLUTKIN-RXN)
   enzyme: glutamate 5-kinase, encoded by Zm00028ab141040, Zm00028ab189600, Zm00028ab297320, Zm00028ab356750, Zm00028ab377330, Zm00028ab430650
2. γ-L-glutamyl 5-phosphate + NADPH + H+ => L-glutamate 5-semialdehyde + phosphate + NADP+ (EC 1.2.1.41; GLUTSEMIALDEHYDROG-RXN)
   enzyme: glutamate-5-semialdehyde dehydrogenase, encoded by Zm00028ab141040, Zm00028ab189600, Zm00028ab297320, Zm00028ab356750, Zm00028ab377330, Zm00028ab430650
3. an electron-transfer quinone + L-proline [in] => an electron-transfer quinol + H+ [in] + (S)-1-pyrroline-5-carboxylate [in] (EC 1.5.5.2; RXN-14903; location: inner membrane (sensu Gram-negative Bacteria))
   enzyme: proline dehydrogenase, encoded by Zm00028ab022950, Zm00028ab056460, Zm00028ab401830
4. H+ + H2O + (S)-1-pyrroline-5-carboxylate <=> L-glutamate 5-semialdehyde (SPONTPRO-RXN; spontaneous)
5. L-glutamate + L-glutamate 5-semialdehyde => L-ornithine + 2-oxoglutarate (EC 2.6.1.13; ORNITHINE-GLU-AMINOTRANSFERASE-RXN)
   enzyme: ornithine aminotransferase, encoded by Zm00028ab051310
   follows step 2
6. H2O + L-arginine => urea + L-ornithine (EC 3.5.3.1; ARGINASE-RXN)
   enzyme: arginase, encoded by Zm00028ab430510
7. L-ornithine => L-Nδ-acetylornithine (EC 2.3.1; RXN-12667)
   enzyme: enzyme, encoded by Zm00028ab061160, Zm00028ab061170, Zm00028ab061180, Zm00028ab219240, Zm00028ab423560
   follows step 5

Genes (16): Zm00028ab141040, Zm00028ab189600, Zm00028ab297320, Zm00028ab356750, Zm00028ab377330, Zm00028ab430650, Zm00028ab022950, Zm00028ab056460, Zm00028ab401830, Zm00028ab051310, Zm00028ab430510, Zm00028ab061160, Zm00028ab061170, Zm00028ab061180, Zm00028ab219240, Zm00028ab423560
